N(7)-methylguanine-tRNA biosynthesis in Candidatus Thiodictyon syntrophicum

Class: tRNA modification. Proteins placed by automatic annotation (unreviewed entries).

Member: tRNA (guanine(46)-N(7))-methyltransferase (EC 2.1.1.33). Genes: trmB (THSYN_02510, A0A2K8UGB5)
  guanosine(46) in tRNA + S-adenosyl-L-methionine = N(7)-methylguanosine(46) in tRNA + S-adenosyl-L-homocysteine [RHEA:42708]
